# Polyamine metabolism > polyamine degradation > FAD-dependent polyamine oxidase activities > cytosolic polyamine oxidase (PAO1)

Organism: Cardamine hirsuta
Source: MapMan bin assignment (PLAZA 5.0)

Genes assigned to this bin (1):
- CARHR199740

Identifier: 8.5.2.1
Parent bin: Polyamine metabolism > polyamine degradation > FAD-dependent polyamine oxidase activities
